Organism: Lujinxingia litoralis. Proteins placed by automatic annotation (unreviewed entries).

Other members. Genes: pdxH (DL240_15065, A0A328C3W1)

Pathway: pyridoxal 5'-phosphate salvage (cofactor metabolism) in Lujinxingia litoralis.
